A KEGG organism pathway
Organism: Prevotella nigrescens (Prokaryotes > Bacteria > Bacteroidota > Prevotella)
The steps and any description are KEGG's general ones. This genome's genes are matched to them by orthology.
Only part of this genome's gene assignments is listed here.

[Reaction sequence 1 (genes listed for only part of it)]
Step 1: L-Aspartate => Iminoaspartate. L-Aspartate + Oxygen <=> Iminoaspartate + Hydrogen peroxide (R00481, EC 1.4.3.16). Catalysed by L-aspartate oxidase: nadB (J5A59_09835).
Step 2: Iminoaspartate => Quinolinate. Quinolinate + 2 H2O + Orthophosphate <=> Iminoaspartate + Glycerone phosphate (R04292, EC 2.5.1.72). Catalysed by quinolinate synthase: nadA (J5A59_09830).
Step 3: Quinolinate => Nicotinate D-ribonucleotide. Nicotinate D-ribonucleotide + Diphosphate + CO2 <=> Quinolinate + 5-Phospho-alpha-D-ribose 1-diphosphate (R03348, EC 2.4.2.19). Catalysed by nicotinate-nucleotide pyrophosphorylase (carboxylating): nadC (J5A59_09825).
Step 4: Nicotinate D-ribonucleotide <=> Deamino-NAD+. Reaction R03005.
Step 5: Deamino-NAD+ => NAD+. ATP + Deamino-NAD+ + L-Glutamine + H2O <=> AMP + Diphosphate + NAD+ + L-Glutamate (R00257, EC 6.3.5.1). Catalysed by NAD+ synthase (glutamine-hydrolysing): J5A59_01745.

[Further reactions]
Nicotinate D-ribonucleotide <=> Nicotinate. Nicotinate D-ribonucleotide + Diphosphate + ADP + Orthophosphate <=> Nicotinate + 5-Phospho-alpha-D-ribose 1-diphosphate + ATP + H2O + H+ (R01724, EC 6.3.4.21). Catalysed by nicotinate phosphoribosyltransferase: pncB (J5A59_04365).
Nicotinate D-ribonucleotide => Nicotinate D-ribonucleoside. Nicotinate D-ribonucleotide + H2O <=> Nicotinate D-ribonucleoside + Orthophosphate (R03346, EC 3.1.3.5). Catalysed by 5'/3'-nucleotidase: surE (J5A59_06420).
Deamino-NAD+ => Nicotinate D-ribonucleotide. Deamino-NAD+ + H2O <=> AMP + Nicotinate D-ribonucleotide (R03004, EC 3.6.1.22). Catalysed by NAD+ diphosphatase: nudC (J5A59_11080).
NAD+ => Nicotinamide D-ribonucleotide. NAD+ + H2O <=> AMP + Nicotinamide D-ribonucleotide (R00103, EC 3.6.1.22). Catalysed by NAD+ diphosphatase: nudC.
Nicotinamide D-ribonucleotide => Nicotinamide-beta-riboside. Nicotinamide D-ribonucleotide + H2O <=> Nicotinamide-beta-riboside + Orthophosphate (R02323, EC 3.1.3.5). Catalysed by 5'/3'-nucleotidase: surE.

The pathway described above: Nicotinate and nicotinamide metabolism - Prevotella nigrescens
KEGG pathway pni00760
Class: Metabolism > Metabolism of cofactors and vitamins
